A KEGG organism pathway
Organism: Mycobacterium novum (Prokaryotes > Bacteria > Actinomycetota > Mycobacterium)
Genes are placed on KEGG's reference pathway by orthology. The organism may not use every step.
Only part of this genome's gene assignments is listed here.

Genes
* secA1 (MNVM_30960): protein translocase subunit SecA 1 [K03070; EC 7.4.2.8]
* secA2 (MNVM_41370): protein translocase subunit SecA 2 [K03070; EC 7.4.2.8]
* secE (MNVM_11700): preprotein translocase subunit SecE [K03073]
* secF (MNVM_36770): preprotein translocase subunit SecF [K03074]
* secG (MNVM_37760): preprotein translocase subunit SecG [K03075]
* secY (MNVM_27740): preprotein translocase subunit SecY [K03076]
* ffh (MNVM_34130): signal recognition particle protein [K03106; EC 3.6.5.4]
* ftsY (MNVM_34020): fused signal recognition particle receptor [K03110]
* tatA (MNVM_39350): sec-independent protein translocase protein TatA [K03116]
* tatB (MNVM_06350): sec-independent protein translocase protein TatB [K03117]
* tatC (MNVM_39360): sec-independent protein translocase protein TatC [K03118]
* yajC (MNVM_36750): preprotein translocase subunit YajC [K03210]
* yidC (MNVM_18260): YidC/Oxa1 family membrane protein insertase [K03217]

This pathway is Bacterial secretion system - Mycobacterium novum.
KEGG pathway mnm03070
Class: Environmental Information Processing > Membrane transport
